Pyridoxine 5'-phosphate biosynthesis in Phaeovulum veldkampii DSM 11550

Class: Cofactor biosynthesis. Proteins placed by automatic annotation (unreviewed entries).

Sub-pathway: pyridoxine 5'-phosphate from D-erythrose 4-phosphate
Step 4 of 5: 4-hydroxythreonine-4-phosphate dehydrogenase (EC 1.1.1.262). Genes: pdxA (C5F46_04890, A0A2T4JK28)
  4-(phosphooxy)-L-threonine + NAD(+) = 3-amino-2-oxopropyl phosphate + CO2 + NADH [RHEA:32275]
Step 5 of 5: pyridoxine 5'-phosphate synthase (EC 2.6.99.2). Genes: pdxJ (C5F46_05685, A0A2T4JJX1)
  3-amino-2-oxopropyl phosphate + 1-deoxy-D-xylulose 5-phosphate = pyridoxine 5'-phosphate + phosphate + 2 H2O + H(+) [RHEA:15265]
